Organism: Olea europaea
Source: MapMan bin assignment (PLAZA 5.0)

Genes assigned to this bin (74):
Oeu000048.1, Oeu000360.1, Oeu001897.1, Oeu004435.1, Oeu005152.1, Oeu005423.1, Oeu007422.1, Oeu007424.1, Oeu007426.1, Oeu007690.1, Oeu007882.1, Oeu011116.1, Oeu013805.1, Oeu013901.1, Oeu015353.1, Oeu015823.1, Oeu017448.1, Oeu017820.1, Oeu020104.1, Oeu021752.1, Oeu023157.1, Oeu023206.1, Oeu024548.2, Oeu025291.2, Oeu026526.1,
Oeu028105.1, Oeu028106.1, Oeu028107.1, Oeu029093.1, Oeu030131.1, Oeu030610.1, Oeu032504.1, Oeu032826.1, Oeu033165.1, Oeu033317.1, Oeu033825.1, Oeu034914.1, Oeu035539.1, Oeu035902.1, Oeu036408.1, Oeu037318.1, Oeu037623.1, Oeu038302.1, Oeu038565.1, Oeu040531.1, Oeu043171.1, Oeu043877.1, Oeu044851.1, Oeu045335.1, Oeu045794.1,
Oeu048397.1, Oeu048772.1, Oeu048774.1, Oeu048775.1, Oeu048777.1, Oeu049897.1, Oeu049994.1, Oeu050611.1, Oeu051254.1, Oeu051626.1, Oeu051802.2, Oeu051803.1, Oeu051903.1, Oeu055161.1, Oeu056591.2, Oeu059061.1, Oeu059062.1, Oeu059063.1, Oeu059719.1, Oeu061487.1, Oeu061500.1, Oeu062357.1, Oeu063220.1, Oeu064895.1

MapMan bin: RNA biosynthesis > transcriptional regulation > AP2/ERF  transcription factor superfamily > transcription factor (DREB)
Identifier: 15.5.7.2
Parent bin: RNA biosynthesis > transcriptional regulation > AP2/ERF  transcription factor superfamily
